Organism: Pisum sativum

Inferred computationally, by protein orthology, from the curated rice pathway; names of forms and residue numbers follow that pathway's proteins.

Steps, following the curated links (steps without a link are placed after those that make their inputs):

Step 1. Conversion of Glu-6P into Inositol-3P
Glc6P → I3P
Location: cytosol
Catalyst: Homologues of MIPS1, inositol-3-phosphate synthase activity (EC 5.5.1.4)
Where:
  Glc6P = D-glucopyranose 6-phosphate
  I3P = 1D-myo-inositol 3-phosphate
  Homologues of MIPS1 = any of Psat7g052840, Psat5g089120

Step 2. Conversion of Inositol-3P into Myo-Inositol
I3P + H2O → Ins + Pi
Location: cytosol
Catalyst: Psat1g175160, inositol monophosphate 1-phosphatase activity (EC 3.1.3.25)
Where:
  Ins = myo-inositol

Step 3. Conversion of Myo-Inositol into Inositol-3P
Ins + ATP → I3P + ADP
Location: cytosol
Catalyst: Psat5g241840, inositol 3-kinase activity (EC 2.7.1.64)

Step 4. Conversion of InsP3 into InsP4
I(3,4,6)P3 + ATP → I(3,4,5,6)P4 + ADP
Location: cytosol
Catalyst: ITPK, inositol-1,3,4-trisphosphate 5-kinase activity (EC 2.7.1.159)
Where:
  I(3,4,6)P3 = 1D-myo-inositol 3,4,6-trisphosphate
  I(3,4,5,6)P4 = 1D-myo-inositol 3,4,5,6-tetrakisphosphate(8-)
  ITPK = any of Homologues of ITPK1, Homologues of ITPK5, Psat0s3469g0080
  Homologues of ITPK1 = any of Psat6g210960, Psat4g228800
  Homologues of ITPK5 = any of Psat4g121640, Psat4g058160
Leads to: step 5

Step 5. Conversion of InsP4 into InsP5
I(3,4,5,6)P4 + ATP → I(1,3,4,5,6)P5 + ADP
Location: cytosol
Catalyst: ITPK, inositol-3,4,5,6-tetrakisphosphate 1-kinase activity (EC 2.7.1.134)
Where:
  I(1,3,4,5,6)P5 = myo-inositol 1,3,4,5,6-pentakisphosphate(10-)

Genes (9): Psat0s3469g0080, Psat1g175160, Psat4g058160, Psat4g121640, Psat4g228800, Psat5g089120, Psat5g241840, Psat6g210960, Psat7g052840

These steps make up the pathway: Phytic acid biosynthesis (lipid-independent)
Plant Reactome R-PSA-1119434; GO: obsolete myo-inositol hexakisphosphate biosynthetic process, lipid-independent (GO:0033548)

Part of: Phytic acid biosynthesis